# Nucleotide metabolism > pyrimidines

Organism: Punica granatum
Source: MapMan bin assignment (PLAZA 5.0)

Nucleotide metabolism > pyrimidines > de novo biosynthesis (10):
- PGR031G0586
- PGR031G2540
- PGR031G3879
- PGR042G0724
- PGR044G0201
- PGR083G0908
- PGR093G0005
- PGR142G2596
- PGR142G4345
- PGR142G4354

Nucleotide metabolism > pyrimidines > salvage pathway (4):
PGR031G0186 PGR083G0241 PGR083G0884 PGR142G2795

Nucleotide metabolism > pyrimidines > phosphotransfers (4):
PGR004G0391 PGR042G2764 PGR119G0023 PGR119G1905

Nucleotide metabolism > pyrimidines > catabolism (9):
PGR102G1900 PGR119G1881 PGR004G0961 PGR119G2369 PGR042G3082 PGR142G0142 PGR044G0130 PGR142G4167 PGR119G0622

Identifier: 6.2
Parent bin: Nucleotide metabolism
Child terms with annotated genes: Nucleotide metabolism > pyrimidines > de novo biosynthesis (10); Nucleotide metabolism > pyrimidines > salvage pathway (4); Nucleotide metabolism > pyrimidines > phosphotransfers (4); Nucleotide metabolism > pyrimidines > catabolism (9)
